Menaquinone biosynthesis in Paracoccus aestuariivivens

Class: Quinol/quinone metabolism. Proteins placed by automatic annotation (unreviewed entries).

Sub-pathway: menaquinol from 1,4-dihydroxy-2-naphthoate
Step 2 of 2: demethylmenaquinone methyltransferase (EC 2.1.1.163); 2-methoxy-6-polyprenyl-1,4-benzoquinol methylase (EC 2.1.1.201). Genes: ubiE (GL286_05975, A0A6L6J942)
  a 2-demethylmenaquinol + S-adenosyl-L-methionine = a menaquinol + S-adenosyl-L-homocysteine + H(+) [RHEA:42640]
  a 2-methoxy-6-(all-trans-polyprenyl)benzene-1,4-diol + S-adenosyl-L-methionine = a 5-methoxy-2-methyl-3-(all-trans-polyprenyl)benzene-1,4-diol + S-adenosyl-L-homocysteine + H(+) [RHEA:28286]

Not placed at a step:
Other members. Genes: menC (GL286_04575, A0A6L6J4I4)
